# Predicted complex CAPN13-SAFB-SAFB2
Organism: Homo sapiens
Complex Portal accession: CPX-17276

Components:
SAFB2 (Scaffold attachment factor B2, UniProt Q14151)
SAFB (Scaffold attachment factor B1, UniProt Q15424)
CAPN13 (Calpain-13, UniProt Q6MZZ7)

hu.MAP: huMAP3_08970.1
Evidence: machine learning method evidence used in automatic assertion (ECO:0008004)